Polypeptide chain elongation in Caldanaerobius fijiensis DSM 17918

Class: Protein biosynthesis. Proteins placed by automatic annotation (unreviewed entries).

Other members. Genes: efp (SAMN02746089_00388, A0A1M4U5Z9)
